Secondary metabolism > phenolics > flavonoid biosynthesis > chalcones > chalcone synthase activity > chalcone synthase (CHS)
Vanilla planifolia, MapMan bin assignment (PLAZA 5.0)

Identifier: 9.2.2.2.1.1
Parent bin: Secondary metabolism > phenolics > flavonoid biosynthesis > chalcones > chalcone synthase activity

Genes assigned to this bin (10):
HPP92_023022 HPP92_022675 HPP92_020710 HPP92_022430 HPP92_022673 HPP92_025992 HPP92_009672 HPP92_022674 HPP92_022677 HPP92_004797
